One subsystem of EMBL GEMs Trichococcus ilyis, a genome-scale metabolic model of Trichococcus ilyis: 13 reactions and 7 genes.
The model file names no subsystems; reactions are grouped by the subsystem or pathway that their identifiers have in BiGG, VMH, KEGG or MetaCyc, so a group may be only a fragment of its pathway.

1. Acetyl-CoA C-acyltransferase (decanoyl-CoA) (r), EC 2.3.1.9
   3-Oxododecanoyl-CoA + CoA → Acetyl-CoA + Decanoyl-CoA (n-C10:0CoA)  (cytosol)
   Genes: WP_084253824.1

2. Acetyl-CoA C-acetyltransferase, EC 2.3.1.9
   2 Acetyl-CoA ⇌ Acetoacetyl-CoA + CoA  (cytosol)
   Genes: WP_068621485.1 or WP_084253824.1

3. Acetyl-CoA C-acyltransferase (butanoyl-CoA) (r), EC 2.3.1.9
   Acetyl-CoA + Butanoyl-CoA ⇌ 3-Oxohexanoyl-CoA + CoA  (cytosol)
   Genes: WP_068621485.1 or WP_084253824.1

4. Acetyl-CoA C-acyltransferase (hexanoyl-CoA) (r), EC 2.3.1.9
   Acetyl-CoA + Hexanoyl-CoA (n-C6:0CoA) ⇌ 3-Oxooctanoyl-CoA + CoA  (cytosol)
   Genes: WP_084253824.1

5. Acetyl-CoA C-acyltransferase (octanoyl-CoA) (r), EC 2.3.1.9
   Acetyl-CoA + Octanoyl-CoA (n-C8:0CoA) ⇌ 3-Oxodecanoyl-CoA + CoA  (cytosol)
   Genes: WP_084253824.1

6. Acetyl-CoA C-acyltransferase (dodecanoyl-CoA) (r), EC 2.3.1.9
   Acetyl-CoA + Dodecanoyl-CoA (n-C12:0CoA) ⇌ 3-Oxotetradecanoyl-CoA + CoA  (cytosol)
   Genes: WP_084253824.1

7. Acetyl-CoA C-acyltransferase (tetradecanoyl-CoA) (r), EC 2.3.1.9
   Acetyl-CoA + Tetradecanoyl-CoA (n-C14:0CoA) ⇌ 3-Oxohexadecanoyl-CoA + CoA  (cytosol)
   Genes: WP_084253824.1

8. Acetyl-CoA carboxylase, EC 6.4.1.2
   Acetyl-CoA + ATP + Bicarbonate → ADP + H+ + Malonyl-CoA + Phosphate  (cytosol)

9. Malonyl-CoA-ACP transacylase, EC 2.3.1.86
   Acyl carrier protein + Malonyl-CoA ⇌ CoA + Malonyl-[acyl-carrier protein]  (cytosol)
   Genes: WP_068622891.1 and WP_068623810.1

10. Beta-ketoacyl-ACP synthase, EC 2.3.1.86
   Acetyl-ACP + H+ + Malonyl-[acyl-carrier protein] → Acyl carrier protein + Acetoacetyl-ACP + CO2  (cytosol)
   Genes: WP_068622553.1 or WP_068622889.1

11. Acetyl-CoA ACP transacylase, EC 2.3.1.86
   Acyl carrier protein + Acetyl-CoA ⇌ Acetyl-ACP + CoA  (cytosol)
   Genes: WP_068622553.1 or (WP_068622894.1 and WP_068623810.1)

12. Beta-ketoacyl-ACP synthase (2), EC 2.3.1.180
   Acetyl-CoA + H+ + Malonyl-[acyl-carrier protein] → Acetoacetyl-ACP + CO2 + CoA  (cytosol)
   Genes: WP_068622553.1 or WP_068622894.1

13. Malonyl-ACP decarboxylase, EC 4.1.1.87
   H+ + Malonyl-[acyl-carrier protein] → Acetyl-ACP + CO2  (cytosol)
   Genes: WP_068622553.1

Subsystem: Membrane Lipid Metabolism